Protein degradation > peptide tagging > Small-Ubiquitin-like-Modifier (SUMO)-anchor modification (sumoylation)
Ostreococcus lucimarinus, MapMan bin assignment (Mercator4 X4, Ensembl Plants 39)

Identifier: 19.4.2
Parent bin: Protein degradation > peptide tagging
Child terms with annotated genes: Protein degradation > peptide tagging > Small-Ubiquitin-like-Modifier (SUMO)-anchor modification (sumoylation) > SUMO ubiquitin-fold protein (1); Protein degradation > peptide tagging > Small-Ubiquitin-like-Modifier (SUMO)-anchor modification (sumoylation) > SUMO maturation (1); Protein degradation > peptide tagging > Small-Ubiquitin-like-Modifier (SUMO)-anchor modification (sumoylation) > SUMO activating E1 complex (2); Protein degradation > peptide tagging > Small-Ubiquitin-like-Modifier (SUMO)-anchor modification (sumoylation) > SUMO conjugation E2 enzyme (SCE1) (2); Protein degradation > peptide tagging > Small-Ubiquitin-like-Modifier (SUMO)-anchor modification (sumoylation) > SUMO E3 ligase activities (1)

Protein degradation > peptide tagging > Small-Ubiquitin-like-Modifier (SUMO)-anchor modification (sumoylation) > SUMO ubiquitin-fold protein (1):
- OSTLU_42569 (hypothetical protein)

Protein degradation > peptide tagging > Small-Ubiquitin-like-Modifier (SUMO)-anchor modification (sumoylation) > SUMO maturation (1):
OSTLU_7192

Protein degradation > peptide tagging > Small-Ubiquitin-like-Modifier (SUMO)-anchor modification (sumoylation) > SUMO activating E1 complex (2):
OSTLU_1406, OSTLU_89603

Protein degradation > peptide tagging > Small-Ubiquitin-like-Modifier (SUMO)-anchor modification (sumoylation) > SUMO conjugation E2 enzyme (SCE1) (2):
- OSTLU_24651 (hypothetical protein)
- OSTLU_33350 (predicted protein)

Protein degradation > peptide tagging > Small-Ubiquitin-like-Modifier (SUMO)-anchor modification (sumoylation) > SUMO E3 ligase activities (1):
OSTLU_28271
